EMBL GEMs Labilibacter aurantiacus HQYD1: NAD Metabolism
Organism: Labilibacter aurantiacus HQYD1
6 reactions and 6 genes.
The model file names no subsystems; reactions are grouped by the subsystem or pathway that their identifiers have in BiGG, VMH, KEGG or MetaCyc, so a group may be only a fragment of its pathway.

- ATP + Deamino-NAD+ + L-Glutamine + H2O → AMP + L-Glutamate + H+ + Nicotinamide adenine dinucleotide + Diphosphate in the cytosol. Nicotinate-mononucleotide adenylyltransferase (EC 6.3.5.1), encoded by WP_068472790.1.
- H2O + NMN → Phosphate + N Ribosylnicotinamide C11H15N2O5 in the cytosol. Nicotinamide ribonucleotide phosphohydrolase (EC 3.1.3.5), encoded by WP_068471754.1 or WP_075601655.1 or WP_075602866.1 or WP_075602867.1.
- Phosphate + N Ribosylnicotinamide C11H15N2O5 ⇌ H+ + Nicotinamide + Alpha-D-Ribose 1-phosphate in the cytosol. Purine nucleoside phosphorylase (EC 2.4.2.1), encoded by WP_068472233.1.
- H+ + Nicotinate + Alpha-D-Ribose 1-phosphate → Phosphate + Nicotinate D-ribonucleoside in the cytosol. Nucleotide phosphatase (EC 2.4.2.1), encoded by WP_068472233.1.
- ATP + Nicotinate D-ribonucleoside → ADP + H+ + Nicotinate D-ribonucleotide in the cytosol. Nicotinate D-ribonucleotide synthase (ATP) (EC 2.7.1.173), encoded by WP_068471754.1 or WP_075602866.1 or WP_075602867.1.
- H2O + Nicotinate D-ribonucleotide → Phosphate + Nicotinate D-ribonucleoside in the cytosol. 5'-nucleotidase (EC 3.1.3.5), encoded by WP_075601655.1 or WP_075602866.1.